Pathway: Ribosome - Hymenobacter qilianensis
KEGG pathway hqi03010
Organism: Hymenobacter qilianensis (Prokaryotes > Bacteria > Bacteroidota > Hymenobacter)
Derived from the reference map by orthology, which does not show that the pathway is active here.
Class: Genetic Information Processing > Translation

[Genes]
* H9L05_04345: 16S ribosomal RNA [K01977]
* H9L05_12875: 16S ribosomal RNA [K01977]
* H9L05_17730: 16S ribosomal RNA [K01977]
* H9L05_04330: 23S ribosomal RNA [K01980]
* H9L05_12890: 23S ribosomal RNA [K01980]
* H9L05_17735: 23S ribosomal RNA [K01980]
* rrf (H9L05_04325): 5S ribosomal RNA [K01985]
* rrf (H9L05_12895): 5S ribosomal RNA [K01985]
* rrf (H9L05_17740): 5S ribosomal RNA [K01985]
* rpsB (H9L05_10695): 30S ribosomal protein S2 [K02967]
* rpsC (H9L05_10315): 30S ribosomal protein S3 [K02982]
* rpsD (H9L05_10415): 30S ribosomal protein S4 [K02986]
* rpsE (H9L05_10370): 30S ribosomal protein S5 [K02988]
* H9L05_12190: 30S ribosomal protein S6 [K02990]
* rpsG (H9L05_10265): 30S ribosomal protein S7 [K02992]
* rpsH (H9L05_10355): 30S ribosomal protein S8 [K02994]
* rpsI (H9L05_10700): 30S ribosomal protein S9 [K02996]
* rpsJ (H9L05_10275): 30S ribosomal protein S10 [K02946]
* rpsK (H9L05_10410): 30S ribosomal protein S11 [K02948]
* H9L05_10260: 30S ribosomal protein S12 [K02950]
* rpsM (H9L05_10405): 30S ribosomal protein S13 [K02952]
* rpsN (H9L05_10350): 30S ribosomal protein S14 [K02954]
* rpsO (H9L05_17710): 30S ribosomal protein S15 [K02956]
* H9L05_11590: 30S ribosomal protein S16 [K02959]
* rpsQ (H9L05_10330): 30S ribosomal protein S17 [K02961]
* H9L05_12185: 30S ribosomal protein S18 [K02963]
* rpsS (H9L05_10305): 30S ribosomal protein S19 [K02965]
* H9L05_02705: 30S ribosomal protein S20 [K02968]
* H9L05_09900: 30S ribosomal protein S21 [K02970]
* H9L05_10230: 50S ribosomal protein L1 [K02863]
* rplB (H9L05_10300): 50S ribosomal protein L2 [K02886]
* rplC (H9L05_10285): 50S ribosomal protein L3 [K02906]
* rplE (H9L05_10345): 50S ribosomal protein L5 [K02931]
* rplF (H9L05_10360): 50S ribosomal protein L6 [K02933]
* H9L05_12180: 50S ribosomal protein L9 [K02939]
* H9L05_10235: 50S ribosomal protein L10 [K02864]
* rplL (H9L05_10240): 50S ribosomal protein L7/L12 [K02935]
* rplM (H9L05_10705): 50S ribosomal protein L13 [K02871]
* rplN (H9L05_10335): 50S ribosomal protein L14 [K02874]
* rplO (H9L05_10380): 50S ribosomal protein L15 [K02876]
* rplP (H9L05_10320): 50S ribosomal protein L16 [K02878]
* rplQ (H9L05_10425): 50S ribosomal protein L17 [K02879]
* H9L05_10365: 50S ribosomal protein L18 [K02881]
* rplS (H9L05_11575): 50S ribosomal protein L19 [K02884]
* rplT (H9L05_17745): 50S ribosomal protein L20 [K02887]
* rplU (H9L05_06185): 50S ribosomal protein L21 [K02888]
* rplV (H9L05_10310): 50S ribosomal protein L22 [K02890]
* rplW (H9L05_10295): 50S ribosomal protein L23 [K02892]
* rplX (H9L05_10340): 50S ribosomal protein L24 [K02895]
* H9L05_02840: 50S ribosomal protein L25/general stress protein Ctc [K02897]
* rpmA (H9L05_06180): 50S ribosomal protein L27 [K02899]
* H9L05_08420: 50S ribosomal protein L28 [K02902]
* rpmC (H9L05_10325): 50S ribosomal protein L29 [K02904]
* rpmD (H9L05_10375): 50S ribosomal protein L30 [K02907]
* H9L05_10965: type B 50S ribosomal protein L31 [K02909]
* rpmF (H9L05_19365): 50S ribosomal protein L32 [K02911]
* rpmG (H9L05_08430): 50S ribosomal protein L33 [K02913]
* rpmH (H9L05_04380): 50S ribosomal protein L34 [K02914]
* rpmI (H9L05_17750): 50S ribosomal protein L35 [K02916]
* rpmJ (H9L05_10400): 50S ribosomal protein L36 [K02919]
